# Acetivibrio clariflavus DSM 19732

Carbohydrate-active enzymes of this genome, by CAZy family (locus or protein name [GenBank protein]).
Taxonomy ID: 720554
Lineage: cellular organisms; Bacteria; Bacillati; Bacillota; Clostridia; Acetivibrionales; Acetivibrionaceae; Acetivibrio; Acetivibrio clariflavus
Glycoside Hydrolases (GH) in 74 proteins; GlycosylTransferases (GT) in 41 proteins; Polysaccharide Lyases (PL) in 3 proteins; Carbohydrate Esterases (CE) in 17 proteins; Carbohydrate-Binding Modules (CBM) in 67 proteins

GH1 (1): Clocl_3244 [AEV69759.1]
GH3 (2): Clocl_2040 [AEV68638.1]; Clocl_2223 [AEV68815.1]
GH4 (1): Clocl_2639 [AEV69205.1]
GH5 (3): Clocl_1981 [AEV68583.1]; Clocl_3932 [AEV70372.1]; Clocl_1122 [AEV67797.1]
GH5+CE2 (1): Clocl_0350 [AEV67086.1]
GH8 (1): Clocl_1055 [AEV67732.1]
GH9 (2): Clocl_1975 [AEV68577.1]; Clocl_3255 [AEV69770.1]
GH9+CBM3 (5): Clocl_1056 [AEV67733.1]; Clocl_1567 [AEV68203.1]; Clocl_1806 [AEV68415.1]; endoglucanase (Clocl_2225) [AEV68817.1]; Clocl_3253 [AEV69768.1]
GH9+CBM3+CBM3 (3): Clocl_1566 [AEV68202.1]; Clocl_1864 [AEV68472.1]; Clocl_3001 [AEV69539.1]
GH10 (1): Clocl_0045 [AEV66803.1]
GH11+CBM6+CBM36 (1): Clocl_3103 [AEV69630.1]
GH11+CBM6+CE6 (1): Clocl_1480 [AEV68127.1]
GH11+CBM6+GH10 (1): Clocl_2441 [AEV69016.1]
GH11+CBM6+GH11+CBM6+CE4 (1): Clocl_3361 [AEV69860.1]
GH11+GH10 (1): bimodular β-xylanase (Xyn2083; Clocl_2083) [AEV68680.1]
GH15 (1): Clocl_0563 [AEV67274.1]
GH16 (1): Clocl_1811 [AEV68420.1]
GH18 (5): Clocl_3703 [AEV70157.1]; Clocl_3662 [AEV70123.1]; Clocl_3239 [AEV69754.1]; Clocl_3914 [AEV70354.1]; Clocl_0081 [AEV66838.1]
GH23 (3): Clocl_0677 [AEV67384.1]; Clocl_1565 [AEV68201.1]; Clocl_2643 [AEV69209.1]
GH26 (1): Clocl_3132 [AEV69659.1]
GH30 (1): non-reducing terminal-specific xylobiohydrolase (AcXbh30A; HcXyn30A; Clocl_1795) [AEV68404.1]
GH30+CBM6 (1): endoxylanase (AcXyn30B; AcXyn30B_12; Clocl_2746) [AEV69300.1]
GH39 (1): β-xylosidase (Clocl_2443) [AEV69018.1]
GH43 (3): β-xylosidase 43C (Clocl_0074) [AEV66831.1]; endoarabinanase 43A (Abn43A; Clocl_1869) [AEV68477.1]; α-L-arabinofuranosidase 43C (Abn43C; Clocl_2442) [AEV69017.1]
GH43+CBM13 (1): Clocl_2763 [AEV69316.1]
GH43+CBM42 (1): Clocl_0088 [AEV66843.1]
GH43+CBM6 (1): Clocl_2437 [AEV69012.1]
GH44+CBM44 (1): Clocl_1564 [AEV68200.1]
GH48 (1): endo-β-1,4-glucanase (Clocl_4007) [AEV70443.1]
GH48+GH9+CBM3+CBM3 (1): Clocl_3038 [AEV69573.1]
GH51 (1): α-L-arabinofuranosidase (Abf51; Clocl_2445) [AEV69020.1]
GH53 (1): Clocl_4012 [AEV70448.1]
GH67 (1): Clocl_0930 [AEV67608.1]
GH74 (1): Clocl_0906 [AEV67584.1]
GH81 (1): Clocl_1863 [AEV68471.1]
GH94 (2): Clocl_0464 [AEV67188.1]; Clocl_0465 [AEV67189.1]
GH95 (1): Clocl_2638 [AEV69204.1]
GH130 (1): Clocl_1327 [AEV67978.1]
GT1 (2): Clocl_0581 [AEV67292.1]; Clocl_3503 [AEV69984.1]
GT2 (13): Clocl_0562 [AEV67273.1]; Clocl_2416 [AEV68991.1]; Clocl_2555 [AEV69125.1]; Clocl_3283 [AEV69793.1]; Clocl_3407 [AEV69905.1]; Clocl_3946 [AEV70386.1]; Clocl_4194 [AEV70621.1]; Clocl_1014 [AEV67691.1]; Clocl_1024 [AEV67701.1]; Clocl_2815 [AEV69364.1]; Clocl_2826 [AEV69375.1]; Clocl_3410 [AEV69908.1]; Clocl_4192 [AEV70619.1]
GT4 (8): Clocl_0401 [AEV67130.1]; Clocl_0412 [AEV67141.1]; Clocl_1329 [AEV67980.1]; Clocl_2288 [AEV68875.1]; Clocl_2813 [AEV69362.1]; Clocl_2814 [AEV69363.1]; Clocl_2828 [AEV69377.1]; Clocl_3959 [AEV70399.1]
GT5 (2): Clocl_1073 [AEV67748.1]; Clocl_2252 [AEV68843.1]
GT8 (1): Clocl_3521 [AEV70000.1]
GT26 (1): Clocl_0411 [AEV67140.1]
GT28 (3): Clocl_0053 [AEV66811.1]; Clocl_2420 [AEV68995.1]; Clocl_2860 [AEV69409.1]
GT35 (1): Clocl_3100 [AEV69627.1]
GT51 (1): Clocl_3816 [AEV70266.1]
GT84+GH189+GH94 (1): Clocl_3028 [AEV69563.1]
GT119 (3): Clocl_2421 [AEV68996.1]; Clocl_2429 [AEV69004.1]; Clocl_3309 [AEV69812.1]
GT121 (2): Clocl_1444 [AEV68094.1]; Clocl_0403 [AEV67132.1]
GTnc (1): Clocl_4079 [AEV70513.1]
PL9 (2): Clocl_2488 [AEV69063.1]; Clocl_3954 [AEV70394.1]
CE3 (2): Clocl_2438 [AEV69013.1]; Clocl_1893 [AEV68498.1]
CE3+CE3 (1): Clocl_2097 [AEV68694.1]
CE4 (3): Clocl_2580 [AEV69149.1]; Clocl_1428 [AEV68079.1]; Clocl_4159 [AEV70590.1]
CE7 (1): Clocl_2221 [AEV68813.1]
CE12+CBM35+CE12 (1): Clocl_3327 [AEV69827.1]
CEnc (1): Clocl_1551 [AEV68188.1]
CEnc+CBM6 (1): Clocl_2447 [AEV69022.1]
CBM2 (2): Clocl_4211 [AEV70637.1]; Clocl_4212 (ScaM) (fragment) [AEV70638.1]
CBM2+CBM2 (1): Clocl_4158 (ScaM) [AEV70589.1]
CBM3 (5): Clocl_1053 [AEV67730.1]; Clocl_1192 [AEV67853.1]; Clocl_2843 [AEV69392.1]; Clocl_4008 (Cbm3B) [AEV70444.1]; Clocl_3306 (ScaA) [AEV69809.1]
CBM3+CEnc+CEnc (1): Clocl_3953 [AEV70393.1]
CBM4+GH9 (1): Clocl_3917 [AEV70357.1]
CBM6+CBM6+CBM6+CBM6 (1): Clocl_2588 [AEV69156.1]
CBM9+CBM9+CEnc+CBM9+GH10 (1): Clocl_2435 [AEV69010.1]
CBM22+CBM22+CBM22+GH10+CBM9 (1): Clocl_0282 [AEV67023.1]
CBM22+CBM22+CBM22+GH10+CBM9+CBM9 (1): Clocl_2194 [AEV68786.1]
CBM22+GH10+CBM9+CBM9+CBM9+CEnc (1): Clocl_1543 [AEV68181.1]
CBM30+GH9 (1): Clocl_3029 [AEV69564.1]
CBM32 (1): Clocl_1157 [AEV67829.1]
CBM34+GH13 (1): Clocl_2020 [AEV68619.1]
CBM35 (1): Clocl_0710 [AEV67414.1]
CBM35+CE8 (1): Clocl_0923 [AEV67601.1]
CBM35+GH26 (2): Clocl_0901 [AEV67579.1]; Clocl_1824 [AEV68433.1]
CBM35+PL11 (1): Clocl_4161 [AEV70592.1]
CBM42 (1): Clocl_2098 [AEV68695.1]
CBM42+GH43 (1): exo-1,5-L-arabinanase 43B (Abn43B; Clocl_3058) [AEV69589.1]
CBM48+GH13 (1): Clocl_3394 [AEV69892.1]
CBM50 (5): Clocl_4150 [AEV70581.1]; Clocl_3660 [AEV70121.1]; Clocl_3701 [AEV70155.1]; Clocl_0033 [AEV66791.1]; Clocl_3216 [AEV69732.1]
CBM50+CBM50 (1): Clocl_0528 [AEV67245.1]
CBM50+CBM50+GH18 (1): Clocl_0533 [AEV67249.1]
CBM54 (1): Clocl_3006 [AEV69543.1]
CBM63 (2): expansin (CclEXL2; CcEXL1298; Clocl_1298) [AEV67950.1]; expansin (CclEXL1; CcEXL1862; Clocl_1862) [AEV68470.1]
CBMnc (5): Clocl_1423 [AEV68074.1]; Clocl_2401 [AEV68978.1]; Clocl_2875 [AEV69422.1]; Clocl_3280 [AEV69790.1]; Clocl_3831 [AEV70281.1]
CBMnc+GT39 (2): Clocl_3039 [AEV69574.1]; Clocl_3282 [AEV69792.1]